Tetrahydrofolate interconversion in Kaistella treverensis

Class: One-carbon metabolism. Proteins placed by automatic annotation (unreviewed entries).

Member: glycine hydroxymethyltransferase (EC 2.1.2.1). Genes: glyA (SAMN05421638_2109, A0A1I3NIC6)
  (6R)-5,10-methylene-5,6,7,8-tetrahydrofolate + glycine + H2O = (6S)-5,6,7,8-tetrahydrofolate + L-serine [RHEA:15481]
Member: methenyltetrahydrofolate cyclohydrolase (EC 3.5.4.9); methylenetetrahydrofolate dehydrogenase (NADP(+)) (EC 1.5.1.5). Genes: folD (SAMN05421638_1251, A0A1I3LPL3)
  (6R)-5,10-methenyltetrahydrofolate + H2O = (6R)-10-formyltetrahydrofolate + H(+) [RHEA:23700]
  (6R)-5,10-methylene-5,6,7,8-tetrahydrofolate + NADP(+) = (6R)-5,10-methenyltetrahydrofolate + NADPH [RHEA:22812]
